Tetrahydrofolate interconversion in Vreelandella rituensis

Class: One-carbon metabolism. Proteins placed by automatic annotation (unreviewed entries).

Member: glycine hydroxymethyltransferase (EC 2.1.2.1). Genes: glyA (DU506_09185, A0A368U6M3)
  (6R)-5,10-methylene-5,6,7,8-tetrahydrofolate + glycine + H2O = (6S)-5,6,7,8-tetrahydrofolate + L-serine [RHEA:15481]
Member: methylenetetrahydrofolate reductase (NADH) (EC 1.5.1.54); methylenetetrahydrofolate reductase [NAD(P)H] (EC 1.5.1.20). Genes: metF (DU506_16060, A0A368TY04)
  (6S)-5-methyl-5,6,7,8-tetrahydrofolate + NAD(+) = (6R)-5,10-methylene-5,6,7,8-tetrahydrofolate + NADH + H(+) [RHEA:19821]
Member: methylenetetrahydrofolate dehydrogenase (NADP(+)) (EC 1.5.1.5); methenyltetrahydrofolate cyclohydrolase (EC 3.5.4.9). Genes: folD (DU506_03300, A0A368U8C2)
  (6R)-5,10-methylene-5,6,7,8-tetrahydrofolate + NADP(+) = (6R)-5,10-methenyltetrahydrofolate + NADPH [RHEA:22812]
  (6R)-5,10-methenyltetrahydrofolate + H2O = (6R)-10-formyltetrahydrofolate + H(+) [RHEA:23700]
